# Fraser syndrome 3

Organism: Mus musculus
Source: Rat Genome Database disease ontology annotations
Evidence codes: ISO sequence orthology

A Fraser syndrome that has material basis in homozygous or compound heterozygous mutation in the GRIP1 gene on chromosome 12q14.3.

Genes annotated directly (4):
- Odad1 (outer dynein arm docking complex subunit 1): ISO from ClinVar PMID:25741868
- Aipl1 (aryl hydrocarbon receptor-interacting protein-like 1): ISO from ClinVar PMID:28492532
- Grip1 (glutamate receptor interacting protein 1): ISO from OMIM; ISO from ClinVar PMID:21383172
- Myo18b (myosin XVIIIb): ISO from ClinVar PMID:28492532

Genes annotated directly: ISO from ClinVar (9):
- Bclaf1 (BCL2-associated transcription factor 1)
- Gnb5 (guanine nucleotide binding protein (G protein), beta 5)
- Med23 (mediator complex subunit 23)
- Mpc1 (mitochondrial pyruvate carrier 1)
- Adamts14 (ADAM metallopeptidase with thrombospondin type 1 motif 14)
- Wdr81 (WD repeat domain 81)
- Lsm10 (U7 snRNP-specific Sm-like protein LSM10)
- Tlcd3a (TLC domain containing 3A)
- Borcs6 (BLOC-1 related complex subunit 6)

Identifier: DOID:0111406
Synonyms: FRASRS3
Parent terms: is a Fraser syndrome
